# Protein modification > acetylation > NatA N-terminal acetylase complex

Organism: Glycine max
Source: MapMan bin assignment (PLAZA 5.0)

Protein modification > acetylation > NatA N-terminal acetylase complex > catalytic component NAA10 (2):
LOC100810038 LOC100800073

Protein modification > acetylation > NatA N-terminal acetylase complex > auxiliary component NAA15 (4):
LOC100776968 LOC100793968 LOC100818973 LOC100820094

Identifier: 18.2.1
Parent bin: Protein modification > acetylation
Child terms with annotated genes: Protein modification > acetylation > NatA N-terminal acetylase complex > catalytic component NAA10 (2); Protein modification > acetylation > NatA N-terminal acetylase complex > auxiliary component NAA15 (4)
